L-valine biosynthesis in Agaricicola taiwanensis

Class: Amino-acid biosynthesis. Proteins placed by automatic annotation (unreviewed entries).

Sub-pathway: L-valine from pyruvate
Step 1 of 4: acetolactate synthase (EC 2.2.1.6). Genes: GCM10007276_19910 (A0A8J3DSQ6), ilvH (GCM10007276_19920, A0A8J3DVW9)
  2 pyruvate + H(+) = (2S)-2-acetolactate + CO2 [RHEA:25249]
Step 2 of 4: ketol-acid reductoisomerase (NADP(+)) (EC 1.1.1.86); ketol-acid reductoisomerase [NAD(P)(+)] (EC 1.1.1.383). Genes: ilvC (GCM10007276_19950, A0A8J2YHC3)
  (2R)-2,3-dihydroxy-3-methylbutanoate + NADP(+) = (2S)-2-acetolactate + NADPH + H(+) [RHEA:22068]
  (2R,3R)-2,3-dihydroxy-3-methylpentanoate + NADP(+) = (S)-2-ethyl-2-hydroxy-3-oxobutanoate + NADPH + H(+) [RHEA:13493]
Step 3 of 4: dihydroxy-acid dehydratase (EC 4.2.1.9). Genes: ilvD (GCM10007276_33750, A0A8J3E0H7)
  (2R)-2,3-dihydroxy-3-methylbutanoate = 3-methyl-2-oxobutanoate + H2O [RHEA:24809]
  (2R,3R)-2,3-dihydroxy-3-methylpentanoate = (S)-3-methyl-2-oxopentanoate + H2O [RHEA:27694]
Step 4 of 4: branched-chain-amino-acid transaminase (EC 2.6.1.42). Genes: ilvE (GCM10007276_16990, A0A8J2VND0)
  L-valine + 2-oxoglutarate = 3-methyl-2-oxobutanoate + L-glutamate [RHEA:24813]
  L-leucine + 2-oxoglutarate = 4-methyl-2-oxopentanoate + L-glutamate [RHEA:18321]
  L-isoleucine + 2-oxoglutarate = (S)-3-methyl-2-oxopentanoate + L-glutamate [RHEA:24801]
